Lipoic acid metabolism - Hyla sarda (Sardinian treefrog)
KEGG pathway hsq00785
Organism: Hyla sarda (Sardinian treefrog) (Eukaryotes > Animals > Amphibians > Anura)
Projected from a reference pathway through KEGG orthologs, so not all of it need apply to this organism.
Only part of this genome's gene assignments is listed here.
Class: Metabolism > Metabolism of cofactors and vitamins

Pyruvate oxidation, pyruvate => acetyl-CoA (module M00307, complete in this genome):
Step 1: Pyruvate + Thiamin diphosphate => 2-(alpha-Hydroxyethyl)thiamine diphosphate. Pyruvate + Thiamin diphosphate <=> 2-(alpha-Hydroxyethyl)thiamine diphosphate + CO2 (R00014, EC 1.2.4.1). Catalysed by pyruvate dehydrogenase E1 component subunit alpha: PDHA1 (130356673); pyruvate dehydrogenase E1 component subunit beta: PDHB (130275881).
Step 2: 2-(alpha-Hydroxyethyl)thiamine diphosphate + Enzyme N6-(lipoyl)lysine <=> [Dihydrolipoyllysine-residue acetyltransferase] S-acetyldihydrolipoyllysine + Thiamin diphosphate (R03270, EC 1.2.4.1). Catalysed by pyruvate dehydrogenase E1 component subunit alpha: PDHA1; pyruvate dehydrogenase E1 component subunit beta: PDHB.
Step 3: [Dihydrolipoyllysine-residue acetyltransferase] S-acetyldihydrolipoyllysine => Acetyl-CoA + Enzyme N6-(dihydrolipoyl)lysine. Acetyl-CoA + Enzyme N6-(dihydrolipoyl)lysine <=> CoA + [Dihydrolipoyllysine-residue acetyltransferase] S-acetyldihydrolipoyllysine (R02569, EC 2.3.1.12). Catalysed by pyruvate dehydrogenase E2 component (dihydrolipoyllysine-residue acetyltransferase): DLAT (130294031).
- Alternative to steps 1-3: Pyruvate => Acetyl-CoA. Pyruvate + CoA + NAD+ <=> Acetyl-CoA + CO2 + NADH + H+ (R00209, EC 1.2.1.104). Catalysed by pyruvate dehydrogenase E1 component subunit alpha: PDHA1; pyruvate dehydrogenase E1 component subunit beta: PDHB; dihydrolipoyl dehydrogenase: DLD (130369009); pyruvate dehydrogenase E2 component (dihydrolipoyllysine-residue acetyltransferase): DLAT.
Step 4: Enzyme N6-(dihydrolipoyl)lysine <=> Enzyme N6-(lipoyl)lysine. Enzyme N6-(dihydrolipoyl)lysine + NAD+ <=> Enzyme N6-(lipoyl)lysine + NADH + H+ (R07618, EC 1.8.1.4). Catalysed by dihydrolipoyl dehydrogenase: DLD.

Glycine cleavage system (module M00621, partly present):
Step 1: Glycine + Lipoylprotein => [Protein]-S8-aminomethyldihydrolipoyllysine + CO2. Reaction R03425.
Step 2: [Protein]-S8-aminomethyldihydrolipoyllysine + Tetrahydrofolate <=> Dihydrolipoylprotein + 5,10-Methylenetetrahydrofolate + Ammonia (R04125, EC 2.1.2.10). Catalysed by glycine cleavage system T protein (aminomethyltransferase): AMT (130276211).
Step 3: Dihydrolipoylprotein <=> Lipoylprotein. Dihydrolipoylprotein + NAD+ <=> Lipoylprotein + NADH + H+ (R03815, EC 1.8.1.4). Catalysed by dihydrolipoyl dehydrogenase: DLD.
Step 4: From the substrate of step 2: Glycine + Tetrahydrofolate => Ammonia + 5,10-Methylenetetrahydrofolate. Glycine + Tetrahydrofolate + NAD+ <=> 5,10-Methylenetetrahydrofolate + Ammonia + CO2 + NADH + H+ (R01221, EC 1.4.1.27). Catalysed by dihydrolipoyl dehydrogenase: DLD; glycine cleavage system T protein (aminomethyltransferase): AMT.

Lipoic acid biosynthesis, plants and bacteria, octanoyl-ACP => dihydrolipoyl-E2/H (module M00881, partly present):
Step 1: Octanoyl-[acp] => [Lipoyl-carrier protein E2]-N6-octanoyl-L-lysine. Reaction R12427.
Step 2: [Lipoyl-carrier protein E2]-N6-octanoyl-L-lysine => Enzyme N6-(dihydrolipoyl)lysine. [Lipoyl-carrier protein E2]-N6-octanoyl-L-lysine + [Fe-S] cluster scaffold protein carrying a [4Fe-4S]2+ cluster + 2 S-Adenosyl-L-methionine + 2 Reduced [2Fe-2S] ferredoxin + 8 H+ <=> Enzyme N6-(dihydrolipoyl)lysine + [Fe-S] cluster scaffold protein + 2 Hydrogen sulfide + 4 Fe2+ + 2 L-Methionine + 2 5'-Deoxyadenosine + 2 Oxidized [2Fe-2S] ferredoxin (R12423, EC 2.8.1.8). Catalysed by lipoyl synthase: LIAS (130355969).
Step 3: From the substrate of step 1: Octanoyl-[acp] => [Glycine cleavage system H]-N6-octanoyl-L-lysine. Reaction R12428.
Step 4: [Glycine cleavage system H]-N6-octanoyl-L-lysine => Dihydrolipoylprotein. [Glycine cleavage system H]-N6-octanoyl-L-lysine + [Fe-S] cluster scaffold protein carrying a [4Fe-4S]2+ cluster + 2 S-Adenosyl-L-methionine + 2 Reduced [2Fe-2S] ferredoxin + 8 H+ <=> Dihydrolipoylprotein + [Fe-S] cluster scaffold protein + 2 Hydrogen sulfide + 4 Fe2+ + 2 L-Methionine + 2 5'-Deoxyadenosine + 2 Oxidized [2Fe-2S] ferredoxin (R12424, EC 2.8.1.8). Catalysed by lipoyl synthase: LIAS.

Further reactions:
- Links Enzyme N6-(dihydrolipoyl)lysine + 2-Methylpropanoyl-CoA and [Dihydrolipoyllysine-residue (2-methylpropanoyl)transferase] S-(2-methylpropanoyl)dihydrolipoyllysine. 2-Methylpropanoyl-CoA + Enzyme N6-(dihydrolipoyl)lysine <=> CoA + [Dihydrolipoyllysine-residue (2-methylpropanoyl)transferase] S-(2-methylpropanoyl)dihydrolipoyllysine (R02662, EC 2.3.1.168). Catalysed by 2-oxoisovalerate dehydrogenase E2 component (dihydrolipoyl transacylase): DBT (130275417).
- Links Enzyme N6-(dihydrolipoyl)lysine + (S)-2-Methylbutanoyl-CoA and [Dihydrolipoyllysine-residue (2-methylpropanoyl)transferase] S-(2-methylbutanoyl)dihydrolipoyllysine. (S)-2-Methylbutanoyl-CoA + Enzyme N6-(dihydrolipoyl)lysine <=> CoA + [Dihydrolipoyllysine-residue (2-methylpropanoyl)transferase] S-(2-methylbutanoyl)dihydrolipoyllysine (R03174, EC 2.3.1.168). Catalysed by 2-oxoisovalerate dehydrogenase E2 component (dihydrolipoyl transacylase): DBT.
- Links Enzyme N6-(dihydrolipoyl)lysine + 3-Methylbutanoyl-CoA and [Dihydrolipoyllysine-residue (2-methylpropanoyl)transferase] S-(3-methylbutanoyl)dihydrolipoyllysine. 3-Methylbutanoyl-CoA + Enzyme N6-(dihydrolipoyl)lysine <=> CoA + [Dihydrolipoyllysine-residue (2-methylpropanoyl)transferase] S-(3-methylbutanoyl)dihydrolipoyllysine (R04097, EC 2.3.1.168). Catalysed by 2-oxoisovalerate dehydrogenase E2 component (dihydrolipoyl transacylase): DBT.
- 2-Oxoglutarate + Thiamin diphosphate => 3-Carboxy-1-hydroxypropyl-ThPP. 2-Oxoglutarate + Thiamin diphosphate <=> 3-Carboxy-1-hydroxypropyl-ThPP + CO2 (R00621, EC 1.2.4.2). Catalysed by 2-oxoglutarate dehydrogenase E1 component: OGDHL (130282559), OGDH (130368039).
- 3-Carboxy-1-hydroxypropyl-ThPP + Enzyme N6-(lipoyl)lysine <=> [Dihydrolipoyllysine-residue succinyltransferase] S-succinyldihydrolipoyllysine + Thiamin diphosphate (R03316, EC 1.2.4.2). Catalysed by 2-oxoglutarate dehydrogenase E1 component: OGDHL, OGDH.
- Links Thiamin diphosphate + 3-Methyl-2-oxobutanoic acid and 2-Methyl-1-hydroxypropyl-ThPP. 3-Methyl-2-oxobutanoic acid + Thiamin diphosphate <=> 2-Methyl-1-hydroxypropyl-ThPP + CO2 (R07599, EC 1.2.4.4). Catalysed by 2-oxoisovalerate dehydrogenase E1 component subunit alpha: BCKDHA (130290329).
- Links 2-Methyl-1-hydroxypropyl-ThPP + Enzyme N6-(lipoyl)lysine and Thiamin diphosphate + [Dihydrolipoyllysine-residue (2-methylpropanoyl)transferase] S-(2-methylpropanoyl)dihydrolipoyllysine. 2-Methyl-1-hydroxypropyl-ThPP + Enzyme N6-(lipoyl)lysine <=> [Dihydrolipoyllysine-residue (2-methylpropanoyl)transferase] S-(2-methylpropanoyl)dihydrolipoyllysine + Thiamin diphosphate (R07600, EC 1.2.4.4). Catalysed by 2-oxoisovalerate dehydrogenase E1 component subunit alpha: BCKDHA.
- Links Thiamin diphosphate + 4-Methyl-2-oxopentanoate and 3-Methyl-1-hydroxybutyl-ThPP. 4-Methyl-2-oxopentanoate + Thiamin diphosphate <=> 3-Methyl-1-hydroxybutyl-ThPP + CO2 (R07601, EC 1.2.4.4). Catalysed by 2-oxoisovalerate dehydrogenase E1 component subunit alpha: BCKDHA.
- Links 3-Methyl-1-hydroxybutyl-ThPP + Enzyme N6-(lipoyl)lysine and Thiamin diphosphate + [Dihydrolipoyllysine-residue (2-methylpropanoyl)transferase] S-(3-methylbutanoyl)dihydrolipoyllysine. 3-Methyl-1-hydroxybutyl-ThPP + Enzyme N6-(lipoyl)lysine <=> [Dihydrolipoyllysine-residue (2-methylpropanoyl)transferase] S-(3-methylbutanoyl)dihydrolipoyllysine + Thiamin diphosphate (R07602, EC 1.2.4.4). Catalysed by 2-oxoisovalerate dehydrogenase E1 component subunit alpha: BCKDHA.
- Links Thiamin diphosphate + (S)-3-Methyl-2-oxopentanoic acid and 2-Methyl-1-hydroxybutyl-ThPP. (S)-3-Methyl-2-oxopentanoic acid + Thiamin diphosphate <=> 2-Methyl-1-hydroxybutyl-ThPP + CO2 (R07603, EC 1.2.4.4). Catalysed by 2-oxoisovalerate dehydrogenase E1 component subunit alpha: BCKDHA.
- Links 2-Methyl-1-hydroxybutyl-ThPP + Enzyme N6-(lipoyl)lysine and Thiamin diphosphate + [Dihydrolipoyllysine-residue (2-methylpropanoyl)transferase] S-(2-methylbutanoyl)dihydrolipoyllysine. 2-Methyl-1-hydroxybutyl-ThPP + Enzyme N6-(lipoyl)lysine <=> [Dihydrolipoyllysine-residue (2-methylpropanoyl)transferase] S-(2-methylbutanoyl)dihydrolipoyllysine + Thiamin diphosphate (R07604, EC 1.2.4.4). Catalysed by 2-oxoisovalerate dehydrogenase E1 component subunit alpha: BCKDHA.
- Thiamin diphosphate + 2-Oxoadipate => 4-Carboxy-1-hydroxybutyryl-ThPP. 2-Oxoadipate + Thiamin diphosphate <=> 4-Carboxy-1-hydroxybutyryl-ThPP + CO2 (R13166, EC 1.2.4.-). Catalysed by 2-oxoadipate dehydrogenase E1 component: DHTKD1 (130368903).
- 4-Carboxy-1-hydroxybutyryl-ThPP + Enzyme N6-(lipoyl)lysine <=> [Dihydrolipoyllysine-residue succinyltransferase] S-glutaryldihydrolipoyllysine + Thiamin diphosphate (R13167, EC 1.2.4.-). Catalysed by 2-oxoadipate dehydrogenase E1 component: DHTKD1.
- [Dihydrolipoyllysine-residue succinyltransferase] S-glutaryldihydrolipoyllysine => Enzyme N6-(dihydrolipoyl)lysine + Glutaryl-CoA. Glutaryl-CoA + Enzyme N6-(dihydrolipoyl)lysine <=> CoA + [Dihydrolipoyllysine-residue succinyltransferase] S-glutaryldihydrolipoyllysine (R02571, EC 2.3.1.61). Catalysed by 2-oxoglutarate dehydrogenase E2 component (dihydrolipoamide succinyltransferase): DLST (130299453).
- [Dihydrolipoyllysine-residue succinyltransferase] S-succinyldihydrolipoyllysine => Succinyl-CoA + Enzyme N6-(dihydrolipoyl)lysine. Succinyl-CoA + Enzyme N6-(dihydrolipoyl)lysine <=> CoA + [Dihydrolipoyllysine-residue succinyltransferase] S-succinyldihydrolipoyllysine (R02570, EC 2.3.1.61). Catalysed by 2-oxoglutarate dehydrogenase E2 component (dihydrolipoamide succinyltransferase): DLST.

Modules complete in this genome:
- Pyruvate oxidation, pyruvate => acetyl-CoA (M00307)
